Organism: Fonsecaea monophora. Proteins placed by automatic annotation (unreviewed entries).

Member: tRNA (guanine(46)-N(7))-methyltransferase (EC 2.1.1.33). Genes: TRM8 (AYO21_11487, A0A177EQZ6)
  guanosine(46) in tRNA + S-adenosyl-L-methionine = N(7)-methylguanosine(46) in tRNA + S-adenosyl-L-homocysteine [RHEA:42708]
Other members. Genes: AYO21_11037 (A0A177ETN0)

Pathway: N(7)-methylguanine-tRNA biosynthesis (trna modification) in Fonsecaea monophora.
